caffeoylglucarate biosynthesis

Organism: Musa acuminata
Source: BananaCyc enzyme list, placed on PMN pathways by enzyme name (computationally predicted pathway/genome database)

Identifier: PWY-6673
Pathway class: Phenylpropanoid Derivative Biosynthesis
Linked pathways: trans-caffeate -> phenylpropanoid biosynthesis, initial reactions
Evidence in the reference record: computational

Summary (from the reference record of this pathway):
In Solanum lycopersicum cotyledons, the major intermediates of phenylpropanoid metabolism are chlorogenic acid and 2-O-caffeoylglucarate. In quantitative analysis these two compounds appear to be in a precursor-product relation. Protein extracts of tomato cotyledons were able to catalyze the formation of caffeoylglucaric acid when chlorogenic acid was supplied as the acyl donor [PMID 16665274]. Glucaric acid is the oxidation product of glucose and 2-O-caffeoylglucarate is the acylated product. The biosynthesis of the hydrocinnamic acid esters has for long been thought be similar to the caffeic acid ester, the chlorogenic acid. Alternate routes of enzymic synthesis are being pursued such as the possibility of chlorogenic acid acting as an acyl donor molecule for caffeoyltransferases [PMID 16667263]. Leaves of Solanum lycopersicum plants accumulate caffeate esters with quinate, glucarate and galactarate. These esters are formed by the action of three enzymes; caffeate CoA ligase, caffeoyl-CoA quinate caffeoyltransferase and chlorogenate-glucarate caffeoyltransferase as shown in the above pathway [PMID 20880851].

Reaction steps:
1. trans-caffeate + coenzyme A + ATP => (E)-caffeoyl-CoA + AMP + diphosphate (EC 6.2.1.12; RXN-1126)
   no enzyme is linked to this step in the database
2. (E)-caffeoyl-CoA + L-quinate <=> chlorogenate + coenzyme A (EC 2.3.1; RXN-2622)
   no enzyme is linked to this step in the database
3. D-glucarate + chlorogenate => 2-O-caffeoylglucarate + L-quinate (EC 2.3.1.98; 2.3.1.98-RXN)
   enzyme: chlorogenic acid:glucaric acid O-caffeoyltransferase, encoded by MA11_G09200

Genes (1): MA11_G09200
